Cysteine and methionine metabolism in Kluyveromyces marxianus
Subsystem of ecModel_batch_curated (Yeast-Species-GEMs, ec_Kluyveromyces_marxianus_GEM), a genome-scale metabolic model of Kluyveromyces marxianus. It holds 68 reactions and 35 genes.

1. 2-oxo-4-methyl-3-carboxypentanoate decarboxylation (r_0029), EC 2.6.1.42
   (2S)-2-isopropyl-3-oxosuccinate + H+ => 4-methyl-2-oxopentanoate + CO2  (cytoplasm)
   Genes: BAT2

2. leucine transaminase (reversible) (r_0699_REV), EC 2.6.1.42
   4-methyl-2-oxopentanoate + L-glutamate => 2-oxoglutarate + L-leucine  (cytoplasm)
   Genes: BAT2

3. isoleucine transaminase (r_0663), EC 2.6.1.42
   2-oxoglutarate + L-isoleucine => (S)-3-methyl-2-oxopentanoate + L-glutamate  (cytoplasm)
   Genes: BAT2

4. isoleucine transaminase (reversible) (r_0663_REV), EC 2.6.1.42
   (S)-3-methyl-2-oxopentanoate + L-glutamate => 2-oxoglutarate + L-isoleucine  (cytoplasm)
   Genes: BAT2

5. L-erythro-4-hydroxyglutamate:2-oxoglutarate aminotransferase (r_0681), EC 2.6.1.1
   2-oxoglutarate + erythro-4-hydroxy-L-glutamic acid => 4-hydroxy-2-oxoglutarate + L-glutamate  (cytoplasm)
   Genes: AAT2

6. 2-aminoadipate transaminase (r_0018), EC 2.6.1.39, 2.6.1.57, 2.6.1.7
   2-oxoadipic acid + L-glutamate => 2-oxoglutarate + L-2-aminoadipate  (cytoplasm)
   Genes: YER152C or ARO8 or BNA3

7. leucine transaminase (r_0699), EC 2.6.1.42
   2-oxoglutarate + L-leucine => 4-methyl-2-oxopentanoate + L-glutamate  (cytoplasm)
   Genes: BAT2

8. gamma-glutamylcysteine synthetase (r_0460), EC 6.3.2.2
   ATP + L-cysteine + L-glutamate => ADP + H+ + L-gamma-glutamyl-L-cysteine + phosphate  (cytoplasm)
   Genes: GSH1

9. glutathione synthetase (No1) (r_0485No1)
   ATP + L-gamma-glutamyl-L-cysteine + L-glycine + 2.1368e-05 prot_W0T717 => ADP + glutathione + H+ + phosphate  (cytoplasm)
   Genes: GSH2

10. tyrosine transaminase (r_1063), EC 2.6.1.39, 2.6.1.57
   3-(4-hydroxyphenyl)pyruvate + L-glutamate => 2-oxoglutarate + L-tyrosine  (cytoplasm)
   Genes: ARO8

11. phenylalanine transaminase (r_0851), EC 2.6.1.39, 2.6.1.57
   2-oxoglutarate + L-phenylalanine => keto-phenylpyruvate + L-glutamate  (cytoplasm)
   Genes: ARO8

12. phenylalanine transaminase (reversible) (r_0851_REV), EC 2.6.1.39, 2.6.1.57
   keto-phenylpyruvate + L-glutamate => 2-oxoglutarate + L-phenylalanine  (cytoplasm)
   Genes: ARO8

13. tryptophan transaminase (r_1056), EC 2.6.1.39, 2.6.1.57
   2-oxoglutarate + L-tryptophan => indole-3-pyruvate + L-glutamate  (cytoplasm)
   Genes: ARO8

14. valine transaminase (reversible) (r_1087_REV), EC 2.6.1.42
   3-methyl-2-oxobutanoate + L-glutamate => 2-oxoglutarate + L-valine  (cytoplasm)
   Genes: BAT2

15. valine transaminase (r_1087), EC 2.6.1.42
   2-oxoglutarate + L-valine => 3-methyl-2-oxobutanoate + L-glutamate  (cytoplasm)
   Genes: BAT2

16. aspartate transaminase (reversible) (arm) (arm_r_0216_REV)
   L-glutamate + oxaloacetate => pmet_r_0216_REV  (cytoplasm)
   Genes: AAT2 or AAT1

17. aspartate transaminase (reversible) (No1) (r_0216_REVNo1)
   4.8393e-07 prot_W0T8Z5 + pmet_r_0216_REV => 2-oxoglutarate + L-aspartate  (cytoplasm)
   Genes: AAT2

18. 2-aminoadipate transaminase (reversible) (r_0018_REV), EC 2.6.1.39, 2.6.1.57, 2.6.1.7
   2-oxoglutarate + L-2-aminoadipate => 2-oxoadipic acid + L-glutamate  (cytoplasm)
   Genes: YER152C or ARO8 or BNA3

19. tyrosine transaminase (reversible) (r_1063_REV), EC 2.6.1.39, 2.6.1.57
   2-oxoglutarate + L-tyrosine => 3-(4-hydroxyphenyl)pyruvate + L-glutamate  (cytoplasm)
   Genes: ARO8

20. aspartate transaminase (arm) (arm_r_0216)
   2-oxoglutarate + L-aspartate => pmet_r_0216  (cytoplasm)
   Genes: AAT2 or AAT1

21. aspartate transaminase (No1) (r_0216No1)
   pmet_r_0216 + 8.6266e-07 prot_W0T8Z5 => L-glutamate + oxaloacetate  (cytoplasm)
   Genes: AAT2

22. malate dehydrogenase, cytoplasmic (reversible) (r_0714_REV), EC 1.1.1.37
   H+ + NADH + oxaloacetate => (S)-malate + NAD  (cytoplasm)
   Genes: MDH2

23. malate dehydrogenase, cytoplasmic (r_0714), EC 1.1.1.37
   (S)-malate + NAD => H+ + NADH + oxaloacetate  (cytoplasm)
   Genes: MDH2

24. aspartate transaminase (No2) (r_0216No2)
   pmet_r_0216 + 8.6266e-07 prot_W0T718 => L-glutamate + oxaloacetate  (cytoplasm)
   Genes: AAT1

25. aspartate kinase (No1) (r_0215No1)
   ATP + L-aspartate + 1.2237e-06 prot_W0TC56 => 4-phospho-L-aspartate + ADP  (cytoplasm)
   Genes: HOM3

26. aspartate-semialdehyde dehydrogenase (r_0219), EC 1.2.1.11
   4-phospho-L-aspartate + H+ + NADPH => L-aspartate 4-semialdehyde + NADP(+) + phosphate  (cytoplasm)
   Genes: HOM2

27. homoserine dehydrogenase (NADH) (r_0546), EC 1.1.1.3
   H+ + L-aspartate 4-semialdehyde + NADH => L-homoserine + NAD  (cytoplasm)
   Genes: HOM6

28. homoserine O-trans-acetylase (r_0549), EC 2.3.1.31
   acetyl-CoA + L-homoserine => CoA + O-acetyl-L-homoserine  (cytoplasm)
   Genes: MET2

29. cystathionine gamma-synthase (r_0311), EC 2.5.1.48
   L-cysteine + O-acetyl-L-homoserine => acetate + H+ + L-cystathionine  (cytoplasm)
   Genes: STR2

30. cystathionine b-lyase (r_0308), EC 4.4.1.8
   H2O + L-cystathionine => ammonium + L-homocysteine + pyruvate  (cytoplasm)
   Genes: STR3

31. 5-methyltetrahydropteroyltriglutamate-homocysteine S-methyltransferase (r_0085), EC 2.1.1.14
   5-methyltetrahydropteroyltri-L-glutamic acid + L-homocysteine => L-methionine + tetrahydropteroyltri-L-glutamic acid  (cytoplasm)
   Genes: MET6

32. methionine adenosyltransferase (No1) (r_0726No1)
   ATP + H2O + L-methionine + 7.21501e-10 prot_W0T4F1 => diphosphate + phosphate + S-adenosyl-L-methionine  (cytoplasm)
   Genes: SAM2

33. homocysteine S-methyltransferase (r_0544), EC 2.1.1.10
   L-homocysteine + S-adenosyl-L-methionine => H+ + L-methionine + S-adenosyl-L-homocysteine  (cytoplasm)
   Genes: MHT1 or SAM4

34. adenosylhomocysteinase (No1) (r_0144No1)
   H2O + S-adenosyl-L-homocysteine + 0.00035162 prot_W0T8N1 => adenosine + L-homocysteine  (cytoplasm)
   Genes: SAH1

35. methionine synthase (r_0727), EC 2.1.1.14
   5-methyltetrahydrofolate + L-homocysteine => H+ + L-methionine + THF  (cytoplasm)
   Genes: MET6

36. cystathionine beta-synthase (No1) (r_0309No1)
   L-homocysteine + L-serine + 1.292e-05 prot_W0T7F7 => H2O + L-cystathionine  (cytoplasm)
   Genes: CYS4

37. cystathionine g-lyase (r_0310), EC 4.4.1.1
   H2O + L-cystathionine => 2-oxobutanoate + ammonium + L-cysteine  (cytoplasm)
   Genes: CYS3

38. O-succinylhomoserine lyase (L-cysteine) (r_0815), EC 4.4.1.1
   L-cysteine + O-succinyl-L-homoserine => H+ + L-cystathionine + succinate  (cytoplasm)
   Genes: YLL058W or YML082W or CYS3

39. O-succinylhomoserine lyase (L-cysteine) (reversible) (r_0815_REV), EC 4.4.1.1
   H+ + L-cystathionine + succinate => L-cysteine + O-succinyl-L-homoserine  (cytoplasm)
   Genes: YLL058W or YML082W or CYS3

40. adenosylmethionine decarboxylase (No1) (r_0145No1)
   H+ + S-adenosyl-L-methionine + 0.0001634 prot_W0T8B6 => CO2 + S-adenosylmethioninamine  (cytoplasm)
   Genes: SPE2

41. spermidine synthase (r_1001), EC 2.5.1.16
   putrescine + S-adenosylmethioninamine => 5'-S-methyl-5'-thioadenosine + H+ + spermidine  (cytoplasm)
   Genes: SPE3

42. 5'-methylthioadenosine phosphorylase (No1) (r_0075No1)
   5'-S-methyl-5'-thioadenosine + phosphate + 0.0010684 prot_W0T7Y2 => adenine + S-methyl-5-thio-alpha-D-ribose 1-phosphate  (cytoplasm)
   Genes: MEU1

43. spermine synthase (r_1002), EC 2.5.1.22
   S-adenosylmethioninamine + spermidine => 5'-S-methyl-5'-thioadenosine + H+ + spermine  (cytoplasm)
   Genes: SPE4

44. O-acetylhomoserine (thiol)-lyase (r_0812), EC 2.5.1.47, 2.5.1.49
   methanethiol + O-acetyl-L-homoserine => acetate + H+ + L-methionine  (cytoplasm)
   Genes: MET17

45. O-acetylhomoserine (thiol)-lyase (r_0813), EC 2.5.1.47, 2.5.1.49
   hydrogen sulfide + O-acetyl-L-homoserine => acetate + H+ + L-homocysteine  (cytoplasm)
   Genes: MET17

46. homoserine dehydrogenase (NADP) (r_0547), EC 1.1.1.3
   H+ + L-aspartate 4-semialdehyde + NADPH => L-homoserine + NADP(+)  (cytoplasm)
   Genes: HOM6

47. aspartate transaminase (reversible) (No2) (r_0216_REVNo2)
   4.8393e-07 prot_W0T718 + pmet_r_0216_REV => 2-oxoglutarate + L-aspartate  (cytoplasm)
   Genes: AAT1

48. cysteine synthase (r_0312), EC 2.5.1.47, 2.5.1.49
   hydrogen sulfide + O-acetyl-L-serine => acetate + H+ + L-cysteine  (cytoplasm)
   Genes: MET17

49. L-serine deaminase (r_0689), EC 4.3.1.17, 4.3.1.19
   L-serine => ammonium + pyruvate  (cytoplasm)
   Genes: CHA1

50. L-threonine deaminase (r_0692), EC 4.3.1.17, 4.3.1.19
   L-threonine => 2-oxobutanoate + ammonium  (cytoplasm)
   Genes: CHA1

51. 2-oxo-4-methyl-3-carboxypentanoate decarboxylation (No1) (r_0030No1)
   (2S)-2-isopropyl-3-oxosuccinate [mitochondrion] + H+ [mitochondrion] + 2.2474e-07 prot_W0T5N8 [cytoplasm] => 4-methyl-2-oxopentanoate [mitochondrion] + CO2 [mitochondrion]
   Genes: BAT1

52. leucine transaminase (reversible) (No1) (r_0700_REVNo1)
   4-methyl-2-oxopentanoate [mitochondrion] + L-glutamate [mitochondrion] + 2.584e-07 prot_W0T5N8 [cytoplasm] => 2-oxoglutarate [mitochondrion] + L-leucine [mitochondrion]
   Genes: BAT1

53. isoleucine transaminase (No1) (r_0664No1)
   2-oxoglutarate [mitochondrion] + L-isoleucine [mitochondrion] + 2.584e-07 prot_W0T5N8 [cytoplasm] => (S)-3-methyl-2-oxopentanoate [mitochondrion] + L-glutamate [mitochondrion]
   Genes: BAT1

54. isoleucine transaminase (reversible) (No1) (r_0664_REVNo1)
   (S)-3-methyl-2-oxopentanoate [mitochondrion] + L-glutamate [mitochondrion] + 2.584e-07 prot_W0T5N8 [cytoplasm] => 2-oxoglutarate [mitochondrion] + L-isoleucine [mitochondrion]
   Genes: BAT1

55. L-erythro-4-hydroxyglutamate:2-oxoglutarate aminotransferase (No1) (r_0682No1)
   2-oxoglutarate [mitochondrion] + erythro-4-hydroxy-L-glutamic acid [mitochondrion] + 8.6266e-07 prot_W0T718 [cytoplasm] => 4-hydroxy-2-oxoglutarate [mitochondrion] + L-glutamate [mitochondrion]
   Genes: AAT1

56. aspartate transaminase (No1) (r_0217No1)
   L-glutamate [mitochondrion] + oxaloacetate [mitochondrion] + 4.8393e-07 prot_W0T718 [cytoplasm] => 2-oxoglutarate [mitochondrion] + L-aspartate [mitochondrion]
   Genes: AAT1

57. leucine transaminase (No1) (r_0700No1)
   2-oxoglutarate [mitochondrion] + L-leucine [mitochondrion] + 3.0933e-07 prot_W0T5N8 [cytoplasm] => 4-methyl-2-oxopentanoate [mitochondrion] + L-glutamate [mitochondrion]
   Genes: BAT1

58. valine transaminase, mitochondiral (reversible) (No1) (r_1088_REVNo1)
   3-methyl-2-oxobutanoate [mitochondrion] + L-glutamate [mitochondrion] + 2.584e-07 prot_W0T5N8 [cytoplasm] => 2-oxoglutarate [mitochondrion] + L-valine [mitochondrion]
   Genes: BAT1

59. valine transaminase, mitochondiral (No1) (r_1088No1)
   2-oxoglutarate [mitochondrion] + L-valine [mitochondrion] + 2.2474e-07 prot_W0T5N8 [cytoplasm] => 3-methyl-2-oxobutanoate [mitochondrion] + L-glutamate [mitochondrion]
   Genes: BAT1

60. purine-nucleoside phosphorylase (No1) (r_0943No1)
   nicotinamide ribose + phosphate + 4.9603e-06 prot_W0T7Y2 + 4.9603e-06 prot_W0T754 + 4.9603e-06 prot_W0TEM5 => alpha-D-ribose 1-phosphate(2-) + H+ + nicotinamide  (cytoplasm)
   Genes: URH1 and MEU1 and PNP1

61. aspartate transaminase (r_0218), EC 2.6.1.1
   2-oxoglutarate + L-aspartate => L-glutamate + oxaloacetate  (peroxisome)
   Genes: AAT2

62. tyrosine transaminase (r_1065), EC 2.6.1.1
   3-(4-hydroxyphenyl)pyruvate + L-glutamate => 2-oxoglutarate + L-tyrosine  (peroxisome)
   Genes: AAT2

63. L-erythro-4-hydroxyglutamate:2-oxoglutarate aminotransferase (r_0683), EC 2.6.1.1
   2-oxoglutarate + erythro-4-hydroxy-L-glutamic acid => 4-hydroxy-2-oxoglutarate + L-glutamate  (peroxisome)
   Genes: AAT2

64. aspartate transaminase (reversible) (r_0218_REV), EC 2.6.1.1
   L-glutamate + oxaloacetate => 2-oxoglutarate + L-aspartate  (peroxisome)
   Genes: AAT2

65. malate dehydrogenase, peroxisomal (reversible) (No1) (r_0715_REVNo1)
   H+ [peroxisome] + NADH [peroxisome] + oxaloacetate [peroxisome] + 3.2413e-08 prot_W0TD84 [cytoplasm] => (S)-malate [peroxisome] + NAD [peroxisome]
   Genes: MDH3

66. malate dehydrogenase, peroxisomal (No1) (r_0715No1)
   (S)-malate [peroxisome] + NAD [peroxisome] + 1.5432e-05 prot_W0TD84 [cytoplasm] => H+ [peroxisome] + NADH [peroxisome] + oxaloacetate [peroxisome]
   Genes: MDH3

67. malate dehydrogenase (No1) (r_0713No1)
   (S)-malate [mitochondrion] + NAD [mitochondrion] + 1.5432e-05 prot_W0TEG9 [cytoplasm] => H+ [mitochondrion] + NADH [mitochondrion] + oxaloacetate [mitochondrion]
   Genes: MDH1

68. malate dehydrogenase (reversible) (No1) (r_0713_REVNo1)
   H+ [mitochondrion] + NADH [mitochondrion] + oxaloacetate [mitochondrion] + 3.2413e-08 prot_W0TEG9 [cytoplasm] => (S)-malate [mitochondrion] + NAD [mitochondrion]
   Genes: MDH1